Pathway: Phosphotransferase system (PTS) - Georgenia sp. TF02-10
KEGG pathway gew02060
Organism: Georgenia sp. TF02-10 (Prokaryotes > Bacteria > Actinomycetota > Georgenia)
Derived from the reference map by orthology, which does not show that the pathway is active here.
Only part of this genome's gene assignments is listed here.
Class: Environmental Information Processing > Membrane transport

The phosphoenolpyruvate (PEP)-dependent phosphotransferase system (PTS) is a major mechanism used by bacteria for uptake of carbohydrates, particularly hexoses, hexitols, and disaccharides, where the source of energy is from PEP. The PTS consists of two general components, enzyme I (EI) and histidine phosphocarrier protein (HPr), and of membrane-bound sugar specific permeases (enzymes II). Each enzyme II (EII) complex consists of one or two hydrophobic integral membrane domains (domains C and D) and two hydrophilic domains (domains A and B). EII complexes may exist as distinct proteins or as a single multidomain protein. The PTS catalyzes the uptake of carbohydrates and their conversion into their respective phosphoesters during transport. There are four successive phosphoryl transfers in the PTS. Initial autophosphorylation of EI, using PEP as a substrate, is followed by transfer of the phosphoryl group from EI to HPr. EIIA catalyzes the self-phosphoryl transfer from HPr after which the phosphoryl group is transferred to histidine or cysteine residues of EIIB. The sugar is transported through the membrane-bound EIIC and is phosphorylated by the appropriate sugar-specific EIIB.

[Interactions and regulation (reference wiring, genes placed by orthology)]
- D-Glucose is linked to MF406_05555 [crr] (relation type not given).
- MF406_05555 [crr] is linked to D-Glucose 6-phosphate (relation type not given).
- MF406_16910 [fruK] is linked to beta-D-Fructose 1,6-bisphosphate (relation type not given).
- Maltose/D-Glucose is linked to MF406_05555 [crr] (relation type not given).
- MF406_05555 [crr] is linked to Maltose 6'-phosphate/D-Glucose 6-phosphate (relation type not given).
- Arbutin/Salicin/Cellobiose is linked to MF406_05555 [crr] (relation type not given).
- MF406_05555 [crr] is linked to Arbutin 6-phosphate/Salicin 6-phosphate/6-Phospho-beta-D-glucosyl-(1,4)-D-glucose (relation type not given).
- alpha,alpha-Trehalose is linked to MF406_05555 [crr] (relation type not given).
- MF406_05555 [crr] is linked to alpha,alpha'-Trehalose 6-phosphate (relation type not given).
- N-Acetylmuramate is linked to MF406_05555 [crr] (relation type not given).
- MF406_05555 [crr] is linked to N-Acetylmuramic acid 6-phosphate (relation type not given).
- Mannitol is linked to MF406_17595 [mtlA] (relation type not given).
- MF406_17595 [mtlA] is linked to D-Mannitol 1-phosphate (relation type not given).

[Genes]
- MF406_16910: PfkB family carbohydrate kinase [K00882; EC 2.7.1.56]
- MF406_05555: PTS glucose transporter subunit IIA [K02777; EC 2.7.1.-]
- MF406_17595: PTS mannitol transporter subunit IICBA [K02800; EC 2.7.1.197]
- ptsP (MF406_13825): phosphoenolpyruvate-protein phosphotransferase (PTS system enzyme I) [K08483; EC 2.7.3.9]
